Pathway: Amino sugar and nucleotide sugar metabolism - Stenotrophomonas maltophilia K279a
KEGG pathway sml00520
Organism: Stenotrophomonas maltophilia K279a (Prokaryotes > Bacteria > other Gammaproteobacteria > Stenotrophomonas)
Projected from a reference pathway through KEGG orthologs, so not all of it need apply to this organism.
Class: Metabolism > Glycan biosynthesis and metabolism

[UDP-MurNAc biosynthesis, Fru-6P => UDP-MurNAc (module M00995, complete in this genome)]
Step 1: D-Fructose 6-phosphate => D-Glucosamine 6-phosphate. L-Glutamine + D-Fructose 6-phosphate <=> L-Glutamate + D-Glucosamine 6-phosphate (R00768, EC 2.6.1.16). Catalysed by glutamine---fructose-6-phosphate transaminase (isomerizing): Smlt4021, glmS (Smlt4099).
Step 2: D-Glucosamine 6-phosphate <=> alpha-D-Glucosamine 1-phosphate. alpha-D-Glucosamine 1-phosphate <=> D-Glucosamine 6-phosphate (R02060, EC 5.4.2.10). Catalysed by phosphoglucosamine mutase: Smlt3414.
Step 3: alpha-D-Glucosamine 1-phosphate => N-Acetyl-alpha-D-glucosamine 1-phosphate. Acetyl-CoA + alpha-D-Glucosamine 1-phosphate <=> CoA + N-Acetyl-alpha-D-glucosamine 1-phosphate (R05332, EC 2.3.1.157). Catalysed by bifunctional UDP-N-acetylglucosamine pyrophosphorylase / glucosamine-1-phosphate N-acetyltransferase: glmU (Smlt4108).
Step 4: N-Acetyl-alpha-D-glucosamine 1-phosphate => UDP-N-acetyl-alpha-D-glucosamine. UTP + N-Acetyl-alpha-D-glucosamine 1-phosphate <=> Diphosphate + UDP-N-acetyl-alpha-D-glucosamine (R00416, EC 2.7.7.23). Catalysed by bifunctional UDP-N-acetylglucosamine pyrophosphorylase / glucosamine-1-phosphate N-acetyltransferase: glmU.
Step 5: UDP-N-acetyl-alpha-D-glucosamine => UDP-N-acetyl-3-(1-carboxyvinyl)-D-glucosamine. Phosphoenolpyruvate + UDP-N-acetyl-alpha-D-glucosamine <=> UDP-N-acetyl-3-(1-carboxyvinyl)-D-glucosamine + Orthophosphate (R00660, EC 2.5.1.7). Catalysed by UDP-N-acetylglucosamine 1-carboxyvinyltransferase: murA (Smlt1119).
Step 6: UDP-N-acetyl-3-(1-carboxyvinyl)-D-glucosamine => UDP-N-acetylmuramate. UDP-N-acetylmuramate + NAD+ <=> UDP-N-acetyl-3-(1-carboxyvinyl)-D-glucosamine + NADH + H+ (R03191, EC 1.3.1.98). Catalysed by UDP-N-acetylmuramate dehydrogenase: murB (Smlt2127). Alternatively: UDP-N-acetylmuramate + NADP+ <=> UDP-N-acetyl-3-(1-carboxyvinyl)-D-glucosamine + NADPH + H+ (R03192, EC 1.3.1.98). Catalysed by UDP-N-acetylmuramate dehydrogenase: murB.

[UDP-MurNAc biosynthesis, anhMurNAc => UDP-MurNAc (module M00996, complete in this genome)]
Step 1: 1,6-Anhydro-N-acetyl-beta-muramate => N-Acetylmuramic acid 6-phosphate. ATP + 1,6-Anhydro-N-acetyl-beta-muramate + H2O <=> ADP + N-Acetylmuramic acid 6-phosphate (R12755, EC 2.7.1.170). Catalysed by anhydro-N-acetylmuramic acid kinase: Smlt0415.
Step 2: N-Acetylmuramic acid 6-phosphate => N-Acetylmuramate. N-Acetylmuramic acid 6-phosphate + H2O <=> N-Acetylmuramate + Orthophosphate (R11785, EC 3.1.3.105). Catalysed by N-acetyl-D-muramate 6-phosphate phosphatase: Smlt3313.
Step 3: N-Acetylmuramate => N-Acetylmuramic acid alpha-1-phosphate. N-Acetylmuramate + ATP <=> N-Acetylmuramic acid alpha-1-phosphate + ADP (R11024, EC 2.7.1.221). Catalysed by N-acetylmuramate 1-kinase: Smlt1131.
Step 4: N-Acetylmuramic acid alpha-1-phosphate => UDP-N-acetylmuramate. N-Acetylmuramic acid alpha-1-phosphate + UTP <=> UDP-N-acetylmuramate + Diphosphate (R11025, EC 2.7.7.99). Catalysed by N-acetyl-alpha-D-muramate 1-phosphate uridylyltransferase: Smlt1130.

[UDP-Glc biosynthesis, Glc => UDP-Glc (module M00549, complete in this genome)]
Step 1: alpha-D-Glucose => alpha-D-Glucose 6-phosphate. ATP + alpha-D-Glucose <=> ADP + alpha-D-Glucose 6-phosphate (R01786, EC 2.7.1.2). Catalysed by glucokinase: glk (Smlt1792), Smlt2172, Smlt4025.
Step 2: alpha-D-Glucose 6-phosphate <=> D-Glucose 1-phosphate. D-Glucose 1-phosphate <=> alpha-D-Glucose 6-phosphate (R00959, EC 5.4.2.2). Catalysed by phosphomannomutase / phosphoglucomutase: spgM (Smlt0403), xanA (Smlt0653).
Step 3: D-Glucose 1-phosphate <=> UDP-glucose. UTP + D-Glucose 1-phosphate <=> Diphosphate + UDP-glucose (R00289, EC 2.7.7.9). Catalysed by UTP--glucose-1-phosphate uridylyltransferase: galU (Smlt2049).

[GDP-Man biosynthesis, Fru-6P => GDP-Man (module M01000, complete in this genome)]
Step 1: D-Fructose 6-phosphate <=> D-Mannose 6-phosphate. D-Mannose 6-phosphate <=> D-Fructose 6-phosphate (R00772, EC 5.3.1.8). Catalysed by mannose-1-phosphate guanylyltransferase / mannose-6-phosphate isomerase: xanB (Smlt0652).
Step 2: D-Mannose 6-phosphate <=> D-Mannose 1-phosphate (R01818, EC 5.4.2.8). Catalysed by phosphomannomutase / phosphoglucomutase: spgM, xanA.
Step 3: D-Mannose 1-phosphate <=> GDP-mannose. GTP + D-Mannose 1-phosphate <=> Diphosphate + GDP-mannose (R00885, EC 2.7.7.13). Catalysed by mannose-1-phosphate guanylyltransferase / mannose-6-phosphate isomerase: xanB.

[UDP-GlcA/GalA biosynthesis, UDP-Glc => UDP-GlcA => UDP-GalA (module M00999, complete in this genome)]
Step 1: UDP-glucose => UDP-glucuronate. UDP-glucose + H2O + 2 NAD+ <=> UDP-glucuronate + 2 NADH + 2 H+ (R00286, EC 1.1.1.22). Catalysed by UDPglucose 6-dehydrogenase: Smlt3181.
Step 2: UDP-glucuronate <=> UDP-D-galacturonate (R01385, EC 5.1.3.6). Catalysed by UDP-glucuronate 4-epimerase: Smlt4612.

[Further reactions]
* N-Acetyl-D-glucosamine => N-Acetyl-D-glucosamine 6-phosphate. ATP + N-Acetyl-D-glucosamine <=> ADP + N-Acetyl-D-glucosamine 6-phosphate (R01201, EC 2.7.1.59). Catalysed by N-acetylglucosamine kinase: Smlt4435.
* UDP-glucose <=> UDP-alpha-D-galactose (R00291, EC 5.1.3.2). Catalysed by UDP-glucose 4-epimerase: galE (Smlt3413).
* UDP-N-acetyl-alpha-D-glucosamine <=> UDP-N-acetyl-D-mannosamine (R00420, EC 5.1.3.14). Catalysed by UDP-N-acetylglucosamine 2-epimerase (non-hydrolysing): wecB (Smlt0710).
* Chitin => N-Acetyl-D-glucosamine. Chitin + H2O <=> N-Acetyl-D-glucosamine + Chitin (R01206, EC 3.2.1.14). Catalysed by chitinase: chiA (Smlt0682), chiA1 (Smlt3383).
* N-Acetyl-D-glucosamine 6-phosphate => D-Glucosamine 6-phosphate. N-Acetyl-D-glucosamine 6-phosphate + H2O <=> D-Glucosamine 6-phosphate + Acetate (R02059, EC 3.5.1.25). Catalysed by N-acetylglucosamine-6-phosphate deacetylase: nagA (Smlt4020), nagA (Smlt4438).
* N-Acetyl-D-glucosamine => N-Acetyl-alpha-D-glucosamine 1-phosphate. N-Acetyl-D-glucosamine + ATP <=> N-Acetyl-alpha-D-glucosamine 1-phosphate + ADP (R08968, EC 2.7.1.162, 2.7.1.-). Catalysed by N-acetylmuramate 1-kinase: Smlt1131.
* Chitin => Chitobiose. Chitin + H2O <=> Chitobiose + Chitin (R02334, EC 3.2.1.14). Catalysed by chitinase: chiA, chiA1.
* Chitobiose => N-Acetyl-D-glucosamine. Chitobiose + H2O <=> 2 N-Acetyl-D-glucosamine (R00022, EC 3.2.1.52). Catalysed by beta-N-acetylhexosaminidase: nagZ (Smlt3538); hexosaminidase: nahB (Smlt4027).
* alpha-D-Glucose 6-phosphate <=> beta-D-Fructose 6-phosphate (R02740, EC 5.3.1.9). Catalysed by glucose-6-phosphate isomerase: pgi (Smlt1783).
* alpha-D-Glucose 6-phosphate <=> D-Fructose 6-phosphate (R13199, EC 5.3.1.9). Catalysed by glucose-6-phosphate isomerase: pgi.
* D-Glucose 1-phosphate => dTDP-glucose. dTTP + D-Glucose 1-phosphate <=> Diphosphate + dTDP-glucose (R02328, EC 2.7.7.24). Catalysed by glucose-1-phosphate thymidylyltransferase: rmlA (Smlt0648).
* D-Mannose => D-Mannose 6-phosphate. Protein N(pi)-phospho-L-histidine + D-Mannose <=> Protein histidine + D-Mannose 6-phosphate (R02630, EC 2.7.1.191). Catalysed by mannose PTS system EIIA component: Smlt1106.
* D-Fructose => D-Fructose 6-phosphate. ATP + D-Fructose <=> ADP + D-Fructose 6-phosphate (R00760, EC 2.7.1.4). Catalysed by fructokinase: scrK (Smlt2183).

[Compounds on the reference map, across all species]
UDP-glucose; D-Glucose; UDP-N-acetyl-alpha-D-glucosamine; UDP-alpha-D-galactose; D-Fructose 6-phosphate; D-Fructose; GDP-mannose; D-Glucose 1-phosphate; N-Acetyl-D-glucosamine; D-Mannose; UDP-glucuronate; D-Xylose; UDP-D-xylose; D-Glucuronate; UDP-N-acetyl-D-galactosamine; D-Arabinose; L-Arabinose; alpha-D-Glucose; D-Mannose 6-phosphate; GDP-L-fucose; D-Glucosamine; D-Galacturonate; D-Glucosamine 6-phosphate; N-Acetyl-D-glucosamine 6-phosphate; GDP-glucose; alpha-D-Galactose 1-phosphate; Chitin; ADP-glucose; CDP-glucose; UDP-D-galacturonate; D-Mannose 1-phosphate; N-Acetyl-D-mannosamine; alpha-D-Glucose 6-phosphate; Pectin; Chitosan; dTDP-glucose; UDP-L-arabinose; GDP-D-mannuronate; alpha-D-Galactose; L-Fucose; UDP-N-acetylmuramate; N-Acetyl-D-galactosamine; UDP-N-acetyl-D-mannosamine; UDP-apiose; Chitobiose; D-Galactosamine; GDP-L-galactose; 1,4-beta-D-Xylan; Arabinan; N-Acetylmuramate; L-Fucose 1-phosphate; UDP-alpha-D-galactofuranose; alpha-D-Xylose 1-phosphate; beta-L-Arabinose 1-phosphate; 1-Phospho-alpha-D-galacturonate; N-Acetyl-D-mannosamine 6-phosphate; N-Acetyl-alpha-D-glucosamine 1-phosphate; UDP-N-acetyl-3-(1-carboxyvinyl)-D-glucosamine; D-Glucuronate 1-phosphate; D-Glucosaminide; alpha-D-Glucosamine 1-phosphate; N-Acetyl-D-galactosamine 6-phosphate; D-Galactosamine 6-phosphate; UDP-6-sulfoquinovose; GDP-L-gulose; alpha-D-Arabinopyranose 1-phosphate; N-Acetylmuramic acid 6-phosphate; GDP-D-arabinopyranose; N-Acetyl-alpha-D-galactosamine 1-phosphate; UDP-L-arabinofuranose; 1,6-Anhydro-N-acetyl-beta-muramate; N-Acetylmuramic acid alpha-1-phosphate; alpha-D-Galactosamine 1-phosphate

[Modules complete in this genome]
* UDP-Glc biosynthesis, Glc => UDP-Glc (M00549)
* UDP-GlcNAc biosynthesis, prokaryotes, Fru-6P => UDP-GlcNAc (M00909)
* UDP-MurNAc biosynthesis, Fru-6P => UDP-MurNAc (M00995)
* UDP-GlcA/GalA biosynthesis, UDP-Glc => UDP-GlcA => UDP-GalA (M00999)
* UDP-MurNAc biosynthesis, anhMurNAc => UDP-MurNAc (M00996)
* GDP-Man biosynthesis, Fru-6P => GDP-Man (M01000)

[Related pathways]
* Glycolysis / Gluconeogenesis; Pentose and glucuronate interconversions; Fructose and mannose metabolism; Galactose metabolism; Ascorbate and aldarate metabolism; Starch and sucrose metabolism; Streptomycin biosynthesis; Polyketide sugar unit biosynthesis; Acarbose and validamycin biosynthesis; Lipopolysaccharide biosynthesis; Biosynthesis of various nucleotide sugars; Peptidoglycan biosynthesis
